Polypeptide chain elongation in Candidatus Hepatoplasma crinochetorum Av

Class: Protein biosynthesis. Proteins placed by automatic annotation (unreviewed entries).

Other members. Genes: efp (X271_00462, W8GK04)
